S-adenosyl-L-methionine biosynthesis in Herbaspirillum aquaticum

Class: Amino-acid biosynthesis. Proteins placed by automatic annotation (unreviewed entries).

Sub-pathway: S-adenosyl-L-methionine from L-methionine
Step 1 of 1: methionine adenosyltransferase (EC 2.5.1.6). Genes: metK (CEJ45_10470, A0A225SUB7)
  L-methionine + ATP + H2O = S-adenosyl-L-methionine + phosphate + diphosphate [RHEA:21080]
